MapMan bin: Amino acid metabolism > biosynthesis > glutamate family > glutamate-derived amino acids > ornithine > N-acetylglutamate kinase
Species: Phyllostachys edulis
Database: MapMan bin assignment (PLAZA 5.0)
Identifier: 4.1.1.1.1.2
Parent bin: Amino acid metabolism > biosynthesis > glutamate family > glutamate-derived amino acids > ornithine

Genes assigned to this bin (3):
- PH02Gene42682
- PH02Gene28542
- PH02Gene01974
